Glycosylphosphatidylinositol-anchor biosynthesis in Glossina pallidipes

Class: Glycolipid biosynthesis. Proteins placed by automatic annotation (unreviewed entries).

Member: N-acetylglucosaminylphosphatidylinositol deacetylase (EC 3.5.1.89). Genes: GPAI014882 (A0A1A9ZHM0)
  a 6-(N-acetyl-alpha-D-glucosaminyl)-1-(1,2-diacyl-sn-glycero-3-phospho)-1D-myo-inositol + H2O = a 6-(alpha-D-glucosaminyl)-1-(1,2-diacyl-sn-glycero-3-phospho)-1D-myo-inositol + acetate [RHEA:11660]
Member. Genes: GPAI013801 (A0A1A9ZGD9)
  [ribosomal protein uS12]-L-proline + 2-oxoglutarate + O2 = [ribosomal protein uS12]-(3S)-3-hydroxy-L-proline + succinate + CO2 [RHEA:54156]
Other members. Genes: GPAI009025 (A0A1A9ZAV2), GPAI011077 (A0A1A9ZD60), GPAI013685 (A0A1A9ZG93), GPAI020608 (A0A1A9ZP32), GPAI022022 (A0A1A9ZQM3), GPAI031671 (A0A1B0A1J6), GPAI031967 (A0A1B0A1V9), GPAI035790 (A0A1B0A6E1), GPAI044307 (A0A1B0AFT9), GPAI046619 (A0A1B0AI86)
